A KEGG organism pathway
Organism: Flavobacterium indicum (Prokaryotes > Bacteria > Bacteroidota > Flavobacterium)
Genes are placed on KEGG's reference pathway by orthology. The organism may not use every step.

[Reaction sequence 1]
(1) D-Fructose 6-phosphate <=> D-Mannose 6-phosphate. D-Mannose 6-phosphate <=> D-Fructose 6-phosphate (R00772, EC 5.3.1.8). Catalysed by mannose-6-phosphate isomerase: manA (KQS_10540).
(2) D-Mannose 6-phosphate <=> D-Mannose 1-phosphate (R01818, EC 5.4.2.8). Catalysed by phosphomannomutase: KQS_07430.
(3) D-Mannose 1-phosphate => GDP-mannose. GTP + D-Mannose 1-phosphate <=> Diphosphate + GDP-mannose (R00885, EC 2.7.7.13). Catalysed by mannose-1-phosphate guanylyltransferase: manC (KQS_03215).

[Reaction sequence 2]
(1) GDP-mannose => GDP-4-dehydro-6-deoxy-D-mannose. GDP-mannose <=> GDP-4-dehydro-6-deoxy-D-mannose + H2O (R00888, EC 4.2.1.47). Catalysed by GDPmannose 4,6-dehydratase: gmd (KQS_04750).
(2) GDP-4-dehydro-6-deoxy-D-mannose => GDP-L-fucose. GDP-L-fucose + NADP+ <=> GDP-4-dehydro-6-deoxy-D-mannose + NADPH + H+ (R05692, EC 1.1.1.271). Catalysed by GDP-L-fucose synthase: fcl (KQS_04745).

[Further reactions]
D-Fructose 6-phosphate => D-Fructose 1,6-bisphosphate. ATP + D-Fructose 6-phosphate <=> ADP + D-Fructose 1,6-bisphosphate (R00756, EC 2.7.1.11). Catalysed by 6-phosphofructokinase 1: pfkA (KQS_06655).
D-Fructose 1,6-bisphosphate => D-Fructose 6-phosphate. D-Fructose 1,6-bisphosphate + H2O <=> D-Fructose 6-phosphate + Orthophosphate (R00762, EC 3.1.3.11). Catalysed by fructose-1,6-bisphosphatase I: fbp (KQS_12135).
D-Fructose 1,6-bisphosphate <=> D-Glyceraldehyde 3-phosphate. D-Fructose 1,6-bisphosphate <=> Glycerone phosphate + D-Glyceraldehyde 3-phosphate (R01068, EC 4.1.2.13). Catalysed by fructose-bisphosphate aldolase, class II: fbaA (KQS_02395).
D-Glyceraldehyde 3-phosphate <=> Glycerone phosphate (R01015, EC 5.3.1.1). Catalysed by triosephosphate isomerase (TIM): tpiA (KQS_04050).
D-Fructose 1-phosphate <=> Glycerone phosphate + D-Glyceraldehyde (R02568, EC 4.1.2.13). Catalysed by fructose-bisphosphate aldolase, class II: fbaA.
D-Allose 6-phosphate <=> D-Allulose 6-phosphate (R09030, EC 5.3.1.6). Catalysed by ribose 5-phosphate isomerase B: rpiB (KQS_13940).

The pathway described above: Fructose and mannose metabolism - Flavobacterium indicum
KEGG pathway fin00051
Class: Metabolism > Carbohydrate metabolism

[Modules complete in this genome]
GDP-L-Fuc biosynthesis, GDP-Man => GDP-L-Fuc (M01016)
GDP-Man biosynthesis, Fru-6P => GDP-Man (M01000)
